Organism: Durio zibethinus
Source: MapMan bin assignment (PLAZA 5.0)

CDK families (38):
Duzib041G0235, Duzib052G0479, Duzib068G0036, Duzib068G1001, Duzib068G1312, Duzib068G1344, Duzib084G0398, Duzib084G1048, Duzib093G0878, Duzib106G0265, Duzib116G0830, Duzib128G1917, Duzib132G0181, Duzib132G1096, Duzib147G1197, Duzib147G1707, Duzib150G0885, Duzib150G1179, Duzib151G0833, Duzib168G2278, Duzib170G0128, Duzib177G0805, Duzib177G1185, Duzib187G0500, Duzib187G0991,
Duzib187G1841, Duzib205G0192, Duzib205G0341, Duzib205G0745, Duzib205G1637, Duzib205G1782, Duzib213G0126, Duzib248G0584, Duzib248G1323, Duzib264G1001, Duzib264G1112, Duzib264G1256, Duzib268G0256

Subgroup 2 (5):
Duzib084G1281, Duzib093G0189, Duzib128G1901, Duzib168G0830, Duzib251G0519

Subgroup 3 (9):
Duzib128G0661, Duzib128G0573, Duzib106G0067, Duzib114G0055, Duzib177G0206, Duzib084G1206, Duzib248G1356, Duzib068G0213, Duzib205G0086

Subgroup 4 (16):
Duzib106G0422, Duzib128G0481, Duzib132G1126, Duzib133G0608, Duzib133G0942, Duzib138G0020, Duzib138G1959, Duzib147G0979, Duzib147G1584, Duzib160G0451, Duzib192G1014, Duzib211G0132, Duzib235G1145, Duzib248G1319, Duzib264G0360, Duzib264G0576

Subgroup 5 (7):
Duzib093G0572, Duzib128G1448, Duzib147G0231, Duzib150G1280, Duzib168G2167, Duzib170G0313, Duzib187G0306

Subgroup 6 (23):
Duzib151G0033, Duzib168G0946, Duzib212G0741, Duzib133G0773, Duzib138G0345, Duzib147G0674, Duzib151G0642, Duzib251G0782, Duzib268G1501, Duzib147G0955, Duzib150G0273, Duzib150G0140, Duzib205G1591, Duzib212G0628, Duzib068G0212, Duzib068G0456, Duzib248G0580, Duzib093G2168, Duzib264G1264, Duzib205G1280, Duzib264G0996, Duzib268G0216, Duzib170G0844

Subgroup 7 (5):
Duzib205G1386, Duzib133G1435, Duzib068G1480, Duzib084G0315, Duzib138G1752

Subgroup 8 (2):
Duzib151G0190, Duzib251G0875

CK-II heterodimer (10):
Duzib068G0841, Duzib133G0611, Duzib138G1535, Duzib147G1167, Duzib187G0850, Duzib187G1174, Duzib205G1975, Duzib264G0458, Duzib264G1292, Duzib268G1211

MapMan bin: Protein modification > phosphorylation > CMGC protein kinase superfamily
Identifier: 18.4.3
Parent bin: Protein modification > phosphorylation
Child terms with annotated genes: Protein modification > phosphorylation > CMGC protein kinase superfamily > CDK protein kinase families (38); Protein modification > phosphorylation > CMGC protein kinase superfamily > protein kinase (CLK/LAMMER) (5); Protein modification > phosphorylation > CMGC protein kinase superfamily > protein kinase (DYRK) (9); Protein modification > phosphorylation > CMGC protein kinase superfamily > protein kinase (GSK) (16); Protein modification > phosphorylation > CMGC protein kinase superfamily > protein kinase (SRPK) (7); Protein modification > phosphorylation > CMGC protein kinase superfamily > protein kinase (MAPK) (23); Protein modification > phosphorylation > CMGC protein kinase superfamily > protein kinase (RCK) (5); Protein modification > phosphorylation > CMGC protein kinase superfamily > protein kinase (STN) (2); Protein modification > phosphorylation > CMGC protein kinase superfamily > CK-II protein kinase heterodimer (10)
